Organism: Pyrenophora teres f. teres 0-1. Proteins placed by automatic annotation (unreviewed entries).

Sub-pathway: (R)-pantoate from 3-methyl-2-oxobutanoate
Step 1 of 2: 3-methyl-2-oxobutanoate hydroxymethyltransferase (EC 2.1.2.11). Genes: PTT_09606 (E3RMD4)
  (6R)-5,10-methylene-5,6,7,8-tetrahydrofolate + 3-methyl-2-oxobutanoate + H2O = 2-dehydropantoate + (6S)-5,6,7,8-tetrahydrofolate [RHEA:11824]

Sub-pathway: (R)-pantothenate from (R)-pantoate and beta-alanine
Step 1 of 1: pantoate--beta-alanine ligase (AMP-forming) (EC 6.3.2.1). Genes: PTT_14918 (E3RZ66)
  (R)-pantoate + beta-alanine + ATP = (R)-pantothenate + AMP + diphosphate + H(+) [RHEA:10912]

Pathway: (R)-pantothenate biosynthesis (cofactor biosynthesis) in Pyrenophora teres f. teres 0-1.
